L-phenylalanine degradation in Flavobacterium aciduliphilum

Class: Amino-acid degradation. Proteins placed by automatic annotation (unreviewed entries).

Other members. Genes: CLV55_11314 (A0A328YBX4)
